A KEGG organism pathway
Organism: Metabacillus sp. B2-18 (Prokaryotes > Bacteria > Bacilli > Metabacillus)
Genes are placed on KEGG's reference pathway by orthology. The organism may not use every step.

Genes:
* secY (LPC09_00820): preprotein translocase subunit SecY [K03076]
* secE (LPC09_00645): preprotein translocase subunit SecE [K03073]
* secG (LPC09_21705): preprotein translocase subunit SecG [K03075]
* secDF (LPC09_18100): protein translocase subunit SecDF [K12257]
* yajC (LPC09_18140): preprotein translocase subunit YajC [K03210]
* spoIIIJ (LPC09_25590): YidC family membrane integrase SpoIIIJ [K03217]
* secA (LPC09_22325): preprotein translocase subunit SecA [K03070; EC 7.4.2.8]
* secA2 (LPC09_22680): accessory Sec system translocase SecA2 [K03070; EC 7.4.2.8]
* ffh (LPC09_09555): signal recognition particle protein [K03106; EC 3.6.5.4]
* ffs (LPC09_00130): signal recognition particle sRNA large type [K01983]
* ffs (LPC09_10830): signal recognition particle sRNA large type [K01983]
* ftsY (LPC09_09545): signal recognition particle-docking protein FtsY [K03110]
* LPC09_14475: ArsA family ATPase [K01551; EC 7.3.2.7, 7.3.-.-]
* LPC09_01380: twin-arginine translocase TatA/TatE family subunit [K03116]
* LPC09_03365: twin-arginine translocase TatA/TatE family subunit [K03116]
* LPC09_21045: twin-arginine translocase TatA/TatE family subunit [K03116]
* tatC (LPC09_01385): twin-arginine translocase subunit TatC [K03118]
* tatC (LPC09_03360): twin-arginine translocase subunit TatC [K03118]
* lepB (LPC09_04405): signal peptidase I [K03100; EC 3.4.21.89]
* lepB (LPC09_08650): signal peptidase I [K03100; EC 3.4.21.89]
* lepB (LPC09_09590): signal peptidase I [K03100; EC 3.4.21.89]
* lepB (LPC09_22985): signal peptidase I [K03100; EC 3.4.21.89]
* lspA (LPC09_09275): signal peptidase II [K03101; EC 3.4.23.36]

Name of this pathway: Protein export - Metabacillus sp. B2-18
KEGG pathway mebz03060
Class: Genetic Information Processing > Folding, sorting and degradation
